Myo-inositol biosynthesis in Physcomitrium patens

Class: Polyol metabolism. Proteins placed by automatic annotation (unreviewed entries).

Sub-pathway: myo-inositol from D-glucose 6-phosphate
Step 1 of 2: inositol-3-phosphate synthase (EC 5.5.1.4). Genes: LOC112279681 (A9S873), LOC112280882 (A9TMN1)
  D-glucose 6-phosphate = 1D-myo-inositol 3-phosphate [RHEA:10716]
Step 2 of 2: inositol-phosphate phosphatase (EC 3.1.3.25). Genes: LOC112274227 (A9RTG2), LOC112275224 (A9TNR4), LOC112295845 (A9TQX6), LOC112274450 (A9U3F4), LOC112273961 (A0A2K1ISF9)
  a myo-inositol phosphate + H2O = myo-inositol + phosphate [RHEA:24056]
